A KEGG organism pathway
Organism: Acidovorax sp. JS42 (Prokaryotes > Bacteria > Betaproteobacteria > Acidovorax)
Projected from a reference pathway through KEGG orthologs, so not all of it need apply to this organism.

Reaction sequence 1 (genes listed for only part of it):
1) D-Glyceraldehyde 3-phosphate + Pyruvate <=> 1-Deoxy-D-xylulose 5-phosphate. Pyruvate + D-Glyceraldehyde 3-phosphate <=> 1-Deoxy-D-xylulose 5-phosphate + CO2 (R05636, EC 2.2.1.7). Catalysed by 1-deoxy-D-xylulose-5-phosphate synthase: Ajs_1038.
2) 1-Deoxy-D-xylulose 5-phosphate => 2-C-Methyl-D-erythritol 4-phosphate. 2-C-Methyl-D-erythritol 4-phosphate + NADP+ <=> 1-Deoxy-D-xylulose 5-phosphate + NADPH + H+ (R05688, EC 1.1.1.267). Catalysed by 1-deoxy-D-xylulose-5-phosphate reductoisomerase: Ajs_2579.
3) 2-C-Methyl-D-erythritol 4-phosphate => 4-(Cytidine 5'-diphospho)-2-C-methyl-D-erythritol. 2-C-Methyl-D-erythritol 4-phosphate + CTP <=> 4-(Cytidine 5'-diphospho)-2-C-methyl-D-erythritol + Diphosphate (R05633, EC 2.7.7.60). Catalysed by 2-C-methyl-D-erythritol 4-phosphate cytidylyltransferase: Ajs_3156.
4) 4-(Cytidine 5'-diphospho)-2-C-methyl-D-erythritol => 2-Phospho-4-(cytidine 5'-diphospho)-2-C-methyl-D-erythritol. 4-(Cytidine 5'-diphospho)-2-C-methyl-D-erythritol + ATP <=> 2-Phospho-4-(cytidine 5'-diphospho)-2-C-methyl-D-erythritol + ADP (R05634, EC 2.7.1.148). Catalysed by 4-diphosphocytidyl-2-C-methyl-D-erythritol kinase: Ajs_0896.
5) 2-Phospho-4-(cytidine 5'-diphospho)-2-C-methyl-D-erythritol => 2-C-Methyl-D-erythritol 2,4-cyclodiphosphate. 2-Phospho-4-(cytidine 5'-diphospho)-2-C-methyl-D-erythritol <=> 2-C-Methyl-D-erythritol 2,4-cyclodiphosphate + CMP (R05637, EC 4.6.1.12). Catalysed by 2-C-methyl-D-erythritol 2,4-cyclodiphosphate synthase: Ajs_3155.
6) 2-C-Methyl-D-erythritol 2,4-cyclodiphosphate => 1-Hydroxy-2-methyl-2-butenyl 4-diphosphate. 2-C-Methyl-D-erythritol 2,4-cyclodiphosphate + 2 Reduced ferredoxin <=> 1-Hydroxy-2-methyl-2-butenyl 4-diphosphate + H2O + 2 Oxidized ferredoxin (R08689, EC 1.17.7.1). Catalysed by (E)-4-hydroxy-3-methylbut-2-enyl-diphosphate synthase: Ajs_1170. Alternatively: 1-Hydroxy-2-methyl-2-butenyl 4-diphosphate + H2O + Oxidized flavodoxin <=> 2-C-Methyl-D-erythritol 2,4-cyclodiphosphate + Reduced flavodoxin (R10859, EC 1.17.7.3). Catalysed by (E)-4-hydroxy-3-methylbut-2-enyl-diphosphate synthase: Ajs_1170.
7) 1-Hydroxy-2-methyl-2-butenyl 4-diphosphate => Isopentenyl diphosphate. 1-Hydroxy-2-methyl-2-butenyl 4-diphosphate + 2 Reduced ferredoxin + 2 H+ <=> Isopentenyl diphosphate + 2 Oxidized ferredoxin + H2O (R05884, EC 1.17.7.4). Catalysed by 4-hydroxy-3-methylbut-2-en-1-yl diphosphate reductase: Ajs_3448.
8) Isopentenyl diphosphate <=> Dimethylallyl diphosphate. Reaction R01123. No gene is listed for this step.

Reaction sequence 2 (genes listed for only part of it):
1) Dimethylallyl diphosphate + Isopentenyl diphosphate => Geranyl diphosphate. Dimethylallyl diphosphate + Isopentenyl diphosphate <=> Diphosphate + Geranyl diphosphate (R01658, EC 2.5.1.1). Catalysed by farnesyl diphosphate synthase: Ajs_1037.
2) Geranyl diphosphate + Isopentenyl diphosphate => trans,trans-Farnesyl diphosphate. Geranyl diphosphate + Isopentenyl diphosphate <=> Diphosphate + trans,trans-Farnesyl diphosphate (R02003, EC 2.5.1.10). Catalysed by farnesyl diphosphate synthase: Ajs_1037.
3) trans,trans-Farnesyl diphosphate + Isopentenyl diphosphate => Geranylgeranyl diphosphate. Reaction R02061. No gene is listed for this step.

Further reactions:
* Acetyl-CoA <=> Acetoacetyl-CoA. 2 Acetyl-CoA <=> CoA + Acetoacetyl-CoA (R00238, EC 2.3.1.16, 2.3.1.9). Catalysed by acetyl-CoA C-acetyltransferase: Ajs_1685, Ajs_1931, Ajs_2073, Ajs_2317, Ajs_0014, Ajs_0124, Ajs_3738, Ajs_3776, Ajs_0105.
* trans-Anhydromevalonate 5-phosphate => Isopentenyl phosphate. trans-Anhydromevalonate 5-phosphate <=> Isopentenyl phosphate + CO2 (R12895, EC 4.1.1.126). Catalysed by flavin prenyltransferase: Ajs_3224.
* 1-Hydroxy-2-methyl-2-butenyl 4-diphosphate => Dimethylallyl diphosphate. Dimethylallyl diphosphate + 2 Oxidized ferredoxin + H2O <=> 1-Hydroxy-2-methyl-2-butenyl 4-diphosphate + 2 Reduced ferredoxin + 2 H+ (R08210, EC 1.17.7.4). Catalysed by 4-hydroxy-3-methylbut-2-en-1-yl diphosphate reductase: Ajs_3448.
* trans,trans-Farnesyl diphosphate => di-trans,poly-cis-Undecaprenyl diphosphate. trans,trans-Farnesyl diphosphate + 8 Isopentenyl diphosphate <=> di-trans,poly-cis-Undecaprenyl diphosphate + 8 Diphosphate (R06447, EC 2.5.1.31). Catalysed by undecaprenyl diphosphate synthase: Ajs_2581.
* trans,trans-Farnesyl diphosphate => all-trans-Octaprenyl diphosphate. trans,trans-Farnesyl diphosphate + 5 Isopentenyl diphosphate <=> all-trans-Octaprenyl diphosphate + 5 Diphosphate (R09248, EC 2.5.1.90). Catalysed by octaprenyl-diphosphate synthase: Ajs_0840.
* S-Farnesyl protein => Protein C-terminal S-farnesyl-L-cysteine. S-Farnesyl protein + H2O <=> Protein C-terminal S-farnesyl-L-cysteine + Peptide (R09845, EC 3.4.24.84). Catalysed by STE24 endopeptidase: Ajs_3347.

This pathway is Terpenoid backbone biosynthesis - Acidovorax sp. JS42.
KEGG pathway ajs00900
Class: Metabolism > Metabolism of terpenoids and polyketides

Terpenoids, also known as isoprenoids, are a large class of natural products consisting of isoprene (C5) units. There are two biosynthetic pathways, the mevalonate pathway and the non-mevalonate pathway or the MEP/DOXP pathway, for the terpenoid building blocks: isopentenyl diphosphate (IPP) and dimethylallyl diphosphate (DMAPP). The action of prenyltransferases then generates higher-order building blocks: geranyl diphosphate (GPP), farsenyl diphosphate (FPP), and geranylgeranyl diphosphate (GGPP), which are the precursors of monoterpenoids (C10), sesquiterpenoids (C15), and diterpenoids (C20), respectively. Condensation of these building blocks gives rise to the precursors of sterols (C30) and carotenoids (C40). The MEP/DOXP pathway is absent in higher animals and fungi, but in green plants the MEP/DOXP and mevalonate pathways co-exist in separate cellular compartments. The MEP/DOXP pathway, operating in the plastids, is responsible for the formation of essential oil monoterpenes and linalyl acetate, some sesquiterpenes, diterpenes, and carotenoids and phytol. The mevalonate pathway, operating in the cytosol, gives rise to triterpenes, sterols, and most sesquiterpenes.
